Complex: Predicted complex RPL13A-RPL15B-RPL28-RPL36B and others
Organism: Saccharomyces cerevisiae S288C
Complex Portal accession: CPX-27630

Components:
- RPL36B (Large ribosomal subunit protein eL36B, UniProt O14455)
- RPL28 (Large ribosomal subunit protein uL15, UniProt P02406)
- RPS16B (Small ribosomal subunit protein uS9B, UniProt P0CX52)
- RPL15B (Large ribosomal subunit protein eL15B, UniProt P54780)
- RPL13A (Large ribosomal subunit protein eL13A, UniProt Q12690)

Evidence: machine learning method evidence used in automatic assertion (ECO:0008004)